# ABC transporters - Mesorhizobium maamorense
KEGG pathway meor02010
Organism: Mesorhizobium maamorense (Prokaryotes > Bacteria > Alphaproteobacteria > Mesorhizobium)
Derived from the reference map by orthology, which does not show that the pathway is active here.
Only part of this genome's gene assignments is listed here.
Class: Environmental Information Processing > Membrane transport

The ATP-binding cassette (ABC) transporters form one of the largest known protein families, and are widespread in bacteria, archaea, and eukaryotes. They couple ATP hydrolysis to active transport of a wide variety of substrates such as ions, sugars, lipids, sterols, peptides, proteins, and drugs. The structure of a prokaryotic ABC transporter usually consists of three components; typically two integral membrane proteins each having six transmembrane segments, two peripheral proteins that bind and hydrolyze ATP, and a periplasmic (or lipoprotein) substrate-binding protein. Many of the genes for the three components form operons as in fact observed in many bacterial and archaeal genomes. On the other hand, in a typical eukaryotic ABC transporter, the membrane spanning protein and the ATP-binding protein are fused, forming a multi-domain protein with the membrane-spanning domain (MSD) and the nucleotide-binding domain (NBD).

[Interactions and regulation (reference wiring, genes placed by orthology)]
Sulfate/Thiosulfate is linked to cysT (relation type not given).
Orthophosphate is linked to pstC (relation type not given).
Nitrate/Nitrite/Cyanate is linked to ntrB (relation type not given).
Orthophosphoric monoester is linked to the complex of phnC + phnE (relation type not given).
Taurine is linked to tauA (relation type not given).
Spermidine/Putrescine is linked to ACIU1A_25025 [potD] (relation type not given).
Thiamine is linked to thiQ (relation type not given).
Lipopolysaccharide is linked to the complex of lptB + lptG (relation type not given).
Heme is linked to ccmB (relation type not given).
Melibiose/Raffinose/Isomaltotriose is linked to ACIU1A_28645 [msmF] (relation type not given).
Urea is linked to the complex of urtE + urtD + urtC + urtA (relation type not given).
Adenosine/Inosine/Uridine is linked to ACIU1A_23275 [nupC] (relation type not given).
D-Xylose is linked to xylF (relation type not given).
D-Rhamnose is linked to rhaS (relation type not given).
sn-Glycerol 3-phosphate is linked to ugpB (relation type not given).

[Genes]
pstC (ACIU1A_25205): phosphate transport system permease protein [K02037]
phnC (ACIU1A_23795): phosphonate transport system ATP-binding protein [K02041; EC 7.3.2.2]
phnE (ACIU1A_23805): phosphonate transport system permease protein [K02042]
cysT (ACIU1A_14910): sulfate/thiosulfate transport system permease protein [K02046]
cysT (ACIU1A_19590): sulfate/thiosulfate transport system permease protein [K02046]
thiQ (ACIU1A_25715): thiamine transport system ATP-binding protein [K02062; EC 7.6.2.15]
ccmB (ACIU1A_27320): heme exporter protein B [K02194]
ugpB (ACIU1A_24455): sn-glycerol 3-phosphate transport system substrate-binding protein [K05813]
lptB (ACIU1A_23460): lipopolysaccharide export system ATP-binding protein [K06861; EC 7.5.2.5]
ftsE (ACIU1A_24525): cell division transport system ATP-binding protein [K09812]
ACIU1A_28645: carbohydrate ABC transporter permease [K10118]
xylF (ACIU1A_25175): D-xylose transport system substrate-binding protein [K10543]
mmsB (ACIU1A_32060): putative multiple sugar transport system permease protein [K10547]
mmsA (ACIU1A_32065): putative multiple sugar transport system ATP-binding protein [K10548; EC 7.5.2.-]
rhaS (ACIU1A_32350): rhamnose transport system substrate-binding protein [K10559]
ACIU1A_25025: ABC transporter substrate-binding protein [K11069]
lptG (ACIU1A_07455): lipopolysaccharide export system permease protein [K11720]
urtA (ACIU1A_11920): urea transport system substrate-binding protein [K11959]
urtC (ACIU1A_11910): urea transport system permease protein [K11961]
urtD (ACIU1A_11905): urea transport system ATP-binding protein [K11962]
urtE (ACIU1A_11900): urea transport system ATP-binding protein [K11963]
tauA (ACIU1A_28020): taurine transport system substrate-binding protein [K15551]
ntrB (ACIU1A_22295): nitrate/nitrite transport system permease protein [K15577]
ACIU1A_14905: sulfate ABC transporter substrate-binding protein [K23163]
ACIU1A_23275: ABC transporter permease [K23536]
